Heme O biosynthesis in Streptomyces uncialis

Class: Porphyrin-containing compound metabolism. Proteins placed by automatic annotation (unreviewed entries).

Sub-pathway: heme O from protoheme
Step 1 of 1: heme o synthase (EC 2.5.1.141). Genes: ctaB (AB852_20560, A0A1Q4V5U4)
  heme b + (2E,6E)-farnesyl diphosphate + H2O = Fe(II)-heme o + diphosphate [RHEA:28070]
